Root structure development

Organism: Zea mays
Source: Plant Reactome R-ZMA-9640032; GO: root development (GO:0048364)

Inferred computationally, by protein orthology, from the curated rice pathway; names of forms and residue numbers follow that pathway's proteins.

Part of: Vegetative structure development
Child pathways:
- Development of root hair
- Primary root development
- Crown root development
- Lateral root development
- Root elongation

Participating genes (sub-pathways included) (51): AUX10, Cel12Chr1, Cel6, EREB171, LOC100101530, LOC100191280, LOC100191474, LOC100191591, LOC100191802, LOC100191972, LOC100192703, LOC100272353, LOC100274086, LOC100274092, LOC100279714, LOC100281486, LOC100283706, LOC100283932, LOC100284262, LOC100285084, LOC100285200, LOC100285303, LOC100285966, LOC100381695, LOC100382511, LOC100383168, LOC100383746, LOC100502387, LOC100857063, LOC103627222, LOC103628699, LOC103630796, LOC103633189, LOC103635896, LOC103637736, LOC103637985, LOC103639280, LOC103639850, LOC103641926, LOC103647692, LOC103650893, LOC103652327, LOC103653580, LOC103653643, LOC103653844, LOC109939964, LOC109946070, LOC541618, LOC778438, MPK6-1, Zm00001d025851